# Spryd4
Organism: Rattus norvegicus (translated from human by orthology)
Evidence: text mining, prediction, high-throughput screens or automatic expansion of pathway diagrams; not curated as such by hand
Identifier: Q4FZT8
Protein name: SPRY domain-containing protein 4

Text-mined or predicted regulation:
1. Transcription factors without a cited paper, each regulates transcription of Spryd4: A0A8I5ZMQ8, E2f4, Ets1, Foxp1, Mitf, Tfap2c [PAZAR, DoRothEA confidence D]; Max, Myc [ENCODE-proximal]